RNA processing > pre-mRNA splicing > U2-type-intron-specific major spliceosome > U1 small nuclear ribonucleoprotein particle (snRNP) > pre-mRNA splicing regulator (DDX5)
Chlamydomonas reinhardtii, MapMan bin assignment (PLAZA 5.0)

Identifier: 16.2.1.1.4
Parent bin: RNA processing > pre-mRNA splicing > U2-type-intron-specific major spliceosome > U1 small nuclear ribonucleoprotein particle (snRNP)

Genes assigned to this bin (1):
- CHLRE_01g028200v5 (uncharacterized protein)
